FMN biosynthesis in Clavibacter phaseoli

Class: Cofactor biosynthesis. Proteins placed by automatic annotation (unreviewed entries).

Sub-pathway: FMN from riboflavin (ATP route)
Step 1 of 1: riboflavin kinase (EC 2.7.1.26); FAD synthase (EC 2.7.7.2). Genes: ITJ42_13335 (A0A8I0SEW3)
  riboflavin + ATP = FMN + ADP + H(+) [RHEA:14357]
  FMN + ATP + H(+) = FAD + diphosphate [RHEA:17237]
